RNA processing > organelle machinery > pre-mRNA splicing > mitochondrial RNA splicing > splicing factor (ABO5)
Acer truncatum, MapMan bin assignment (PLAZA 5.0)

Identifier: 16.11.4.2.3
Parent bin: RNA processing > organelle machinery > pre-mRNA splicing > mitochondrial RNA splicing

Genes assigned to this bin (1):
- Atru.BG.161.p
